D-Amino acid metabolism - Martes martes (European pine marten)
KEGG pathway mmaq00470
Organism: Martes martes (European pine marten)
Genes are placed on KEGG's reference pathway by orthology. The organism may not use every step.
Only part of this genome's gene assignments is listed here.
Class: Metabolism > Metabolism of other amino acids

Reactions
- cis-4-Hydroxy-D-proline => 1-Pyrroline-4-hydroxy-2-carboxylate. cis-4-Hydroxy-D-proline + Oxygen <=> 1-Pyrroline-4-hydroxy-2-carboxylate + Hydrogen peroxide (R04221, EC 1.4.3.3). Catalysed by D-amino-acid oxidase: DAO (308354568).
- D-Ornithine => 5-Amino-2-oxopentanoic acid. D-Ornithine + H2O + Oxygen <=> 5-Amino-2-oxopentanoic acid + Ammonia + Hydrogen peroxide (R02457, EC 1.4.3.3). Catalysed by D-amino-acid oxidase: DAO.
- D-Arginine => 5-Guanidino-2-oxopentanoate. D-Arginine + H2O + Oxygen <=> 5-Guanidino-2-oxopentanoate + Ammonia + Hydrogen peroxide (R02923, EC 1.4.3.3). Catalysed by D-amino-acid oxidase: DAO.
- D-Glutamate => 5-Oxo-D-proline. D-Glutamate <=> 5-Oxo-D-proline + H2O (R01583, EC 4.2.1.48). Catalysed by D-glutamate cyclase: DGLUCY (308346146).
- L-Serine <=> D-Serine (R00589, EC 5.1.1.18). Catalysed by serine racemase: SRR (308357648).
- D-Proline => 1-Pyrroline-2-carboxylate. D-Proline + Oxygen <=> 1-Pyrroline-2-carboxylate + Hydrogen peroxide (R02894, EC 1.4.3.3). Catalysed by D-amino-acid oxidase: DAO.
